One subsystem of Gut microbiome atlas model msp_0684, a genome-scale metabolic model of unclassified Muribaculaceae (metagenomic species pangenome msp_0684): 4 reactions.
The model file names no subsystems; reactions are grouped by the subsystem or pathway that their identifiers have in BiGG, VMH, KEGG or MetaCyc, so a group may be only a fragment of its pathway.

reaction | equation | compartment | EC | gene rule | PMID
Taurocholate amidohydrolase | H2O + Taurocholate ⇌ Taurine + Cholate | cytosol | 3.5.1.24 | - | -
chenodeoxycholoyltaurine amidohydrolase | H2O + Taurochenodeoxycholate ⇌ Taurine + Chenodiol | cytosol | 3.5.1.24, 3.5.1.74 | - | -
Glycochenodeoxycholate amidohydrolase | H2O + Glycochenodeoxycholate ⇌ Glycine + Chenodiol | cytosol | 3.5.1.24 | - | -
Glycocholate amidohydrolase | H2O + Glycocholate ⇌ Glycine + Cholate | cytosol | 3.5.1.24 | - | -

Subsystem: Primary bile acid biosynthesis